Organism: Monilinia vaccinii-corymbosi. Proteins placed by automatic annotation (unreviewed entries).

Member: succinate-semialdehyde dehydrogenase (NAD(+)) (EC 1.2.1.24); succinate-semialdehyde dehydrogenase [NAD(P)(+)] (EC 1.2.1.16); succinate-semialdehyde dehydrogenase (NADP(+)) (EC 1.2.1.79). Genes: DSL72_001861 (A0A8A3PB13)
  succinate semialdehyde + NAD(+) + H2O = succinate + NADH + 2 H(+) [RHEA:13217]
  succinate semialdehyde + NADP(+) + H2O = succinate + NADPH + 2 H(+) [RHEA:13213]

Pathway: 4-aminobutanoate degradation (amino-acid degradation) in Monilinia vaccinii-corymbosi.
